# RNA biosynthesis > RNA polymerase III-dependent transcription > nascent RNA chaperone (LA)

Organism: Oryza sativa Japonica Group
Source: MapMan bin assignment (MapMan store resource 541)

Genes assigned to this bin (2):
- LOC4329949 (la protein 1)
- LOC4336287 (la protein 1)

Identifier: 15.4.8
Parent bin: RNA biosynthesis > RNA polymerase III-dependent transcription
